MapMan bin: Plant reproduction > seed maturation > transcription factor (LEC)
Species: Arabidopsis thaliana
Database: MapMan bin assignment (MapMan store resource 532)
Identifier: 28.6.2
Parent bin: Plant reproduction > seed maturation

Genes assigned to this bin (2):
- NF-YB6 (nuclear factor Y, subunit B6)
- LEC1 (Histone superfamily protein)
